Pathway: Inositol phosphate metabolism - Paraprevotella clara
KEGG pathway pclr00562
Organism: Paraprevotella clara (Prokaryotes > Bacteria > Bacteroidota > Paraprevotella)
Genes are placed on KEGG's reference pathway by orthology. The organism may not use every step.
Class: Metabolism > Carbohydrate metabolism

Reactions:
- 1D-myo-Inositol 3-phosphate => myo-Inositol. 1D-myo-Inositol 3-phosphate + H2O <=> myo-Inositol + Orthophosphate (R01187, EC 3.1.3.25). Catalysed by myo-inositol-1(or 4)-monophosphatase: PC1C4_21850.
- Inositol 1-phosphate => myo-Inositol. Inositol 1-phosphate + H2O <=> myo-Inositol + Orthophosphate (R01185, EC 3.1.3.25). Catalysed by myo-inositol-1(or 4)-monophosphatase: PC1C4_21850.
- myo-Inositol 4-phosphate => myo-Inositol. myo-Inositol 4-phosphate + H2O <=> myo-Inositol + Orthophosphate (R01186, EC 3.1.3.25). Catalysed by myo-inositol-1(or 4)-monophosphatase: PC1C4_21850.

Compounds on the reference map, across all species:
Acetyl-CoA; D-Glucose 6-phosphate; Glycerone phosphate; D-Glyceraldehyde 3-phosphate; myo-Inositol; D-Glucuronate; 3-Oxopropanoate; D-Tagaturonate; 1,2-Diacyl-sn-glycerol; 2,4,6/3,5-Pentahydroxycyclohexanone; Inositol 1-phosphate; 1-Phosphatidyl-D-myo-inositol; Phytic acid; 1D-myo-Inositol 1,4-bisphosphate; 1D-myo-Inositol 1,3,4-trisphosphate; D-myo-Inositol 1,4,5-trisphosphate; 1D-myo-Inositol 1,3,4,5-tetrakisphosphate; 1-Phosphatidyl-1D-myo-inositol 4-phosphate; 1D-myo-Inositol 1,3,4,5,6-pentakisphosphate; myo-Inositol 4-phosphate; D-Bornesitol; L-Bornesitol; 1D-myo-Inositol 3-phosphate; D-myo-Inositol 1,3-bisphosphate; D-myo-Inositol 3,4-bisphosphate; 3D-3,5/4-Trihydroxycyclohexane-1,2-dione; 1D-myo-Inositol 1,3,4,6-tetrakisphosphate; 1D-myo-Inositol 3,4,5,6-tetrakisphosphate; 1-Phosphatidyl-1D-myo-inositol 3-phosphate; D-myo-Inositol 1,2,4,5,6-pentakisphosphate; Inositol 1,2,3,5,6-pentakisphosphate; 1-Phosphatidyl-D-myo-inositol 4,5-bisphosphate; Phosphatidylinositol-3,4,5-trisphosphate; scyllo-Inositol; 2-Deoxy-5-keto-D-gluconic acid; 2-Deoxy-5-keto-D-gluconic acid 6-phosphate; 1-Phosphatidyl-1D-myo-inositol 3,4-bisphosphate; 1D-myo-Inositol 1,4,5,6-tetrakisphosphate; 1-Phosphatidyl-1D-myo-inositol 3,5-bisphosphate; 1-Phosphatidyl-1D-myo-inositol 5-phosphate; 5-Deoxy-D-glucuronate; CDP-1L-myo-inositol; Bis(1L-myo-inositol)-3,1'-phosphate 1-phosphate; 1D-chiro-Inositol; 1-Keto-D-chiro-inositol; 3-Dehydro-scyllo-inosose; 5-Dehydro-L-gluconate

Related pathways:
- Glycolysis / Gluconeogenesis; Citrate cycle (TCA cycle); Pentose and glucuronate interconversions; Glycerophospholipid metabolism
